Pathway: beta-Lactam resistance - Pandoraea apista
KEGG pathway papi01501
Organism: Pandoraea apista (Prokaryotes > Bacteria > Betaproteobacteria > Pandoraea)
The steps and any description are KEGG's general ones. This genome's genes are matched to them by orthology.
Class: Human Diseases > Drug resistance: antimicrobial

Interactions and regulation (reference wiring, genes placed by orthology)
  ampC inhibits beta-Lactam antibiotics.
  beta-Lactam antibiotics indirectly activates SG18_10180 [ampG].
  SG18_10180 [ampG] indirectly activates SG18_04130 [nagZ].

Genes
  SG18_10180: hypothetical protein [K08218]
  SG18_04130: beta-hexosaminidase [K01207; EC 3.2.1.52]
  ampC (SG18_09315): beta-lactamase/D-alanine carboxypeptidase [K01467; EC 3.5.2.6]

Modules complete in this genome
  Carbapenem resistance (M00851)
